Lysosome - Gemmata massiliana
KEGG pathway gms04142
Organism: Gemmata massiliana (Prokaryotes > Bacteria > Planctomycetota > Gemmata)
Derived from the reference map by orthology, which does not show that the pathway is active here.
Class: Cellular Processes > Transport and catabolism

[Genes]
  SOIL9_65720: Sulphatase-modifying factor protein OS=Cyclobacterium marinum (strain ATCC 25205 / DSM 745) GN=Cycma_4680 PE=4 SV=1: FGE-sulfatase [K13444; EC 1.8.3.7]
  SOIL9_46700: exo-alpha-sialidase : Exo-alpha-sialidase OS=Chthoniobacter flavus Ellin428 GN=CfE428DRAFT_3506 PE=4 SV=1: BNR_2 [K01186; EC 3.2.1.18]
  SOIL9_63650: glycosylasparaginase : N(4)-(Beta-N-acetylglucosaminyl)-L-asparaginase OS=Elizabethkingia miricola PE=1 SV=1: Asparaginase_2 [K01444; EC 3.5.1.26]
